Organism: Bucco capensis. Proteins placed by automatic annotation (unreviewed entries).

Member: NADP-retinol dehydrogenase (EC 1.1.1.300). Genes: Rdh10 (BUCCAP_R03742, A0A7K9HY27)
  all-trans-retinol + NADP(+) = all-trans-retinal + NADPH + H(+) [RHEA:25033]

Pathway: retinol metabolism (cofactor metabolism) in Bucco capensis.
